Pathway: Terpenoid backbone biosynthesis - Cylindrospermum stagnale
KEGG pathway csg00900
Organism: Cylindrospermum stagnale (Prokaryotes > Bacteria > Cyanobacteriota > Cylindrospermum)
Genes are placed on KEGG's reference pathway by orthology. The organism may not use every step.
Class: Metabolism > Metabolism of terpenoids and polyketides

Terpenoids, also known as isoprenoids, are a large class of natural products consisting of isoprene (C5) units. There are two biosynthetic pathways, the mevalonate pathway and the non-mevalonate pathway or the MEP/DOXP pathway, for the terpenoid building blocks: isopentenyl diphosphate (IPP) and dimethylallyl diphosphate (DMAPP). The action of prenyltransferases then generates higher-order building blocks: geranyl diphosphate (GPP), farsenyl diphosphate (FPP), and geranylgeranyl diphosphate (GGPP), which are the precursors of monoterpenoids (C10), sesquiterpenoids (C15), and diterpenoids (C20), respectively. Condensation of these building blocks gives rise to the precursors of sterols (C30) and carotenoids (C40). The MEP/DOXP pathway is absent in higher animals and fungi, but in green plants the MEP/DOXP and mevalonate pathways co-exist in separate cellular compartments. The MEP/DOXP pathway, operating in the plastids, is responsible for the formation of essential oil monoterpenes and linalyl acetate, some sesquiterpenes, diterpenes, and carotenoids and phytol. The mevalonate pathway, operating in the cytosol, gives rise to triterpenes, sterols, and most sesquiterpenes.

[C5 isoprenoid biosynthesis, non-mevalonate pathway (module M00096, complete in this genome)]
(1) D-Glyceraldehyde 3-phosphate + Pyruvate <=> 1-Deoxy-D-xylulose 5-phosphate. Pyruvate + D-Glyceraldehyde 3-phosphate <=> 1-Deoxy-D-xylulose 5-phosphate + CO2 (R05636, EC 2.2.1.7). Catalysed by 1-deoxy-D-xylulose-5-phosphate synthase: Cylst_5713.
(2) 1-Deoxy-D-xylulose 5-phosphate => 2-C-Methyl-D-erythritol 4-phosphate. 2-C-Methyl-D-erythritol 4-phosphate + NADP+ <=> 1-Deoxy-D-xylulose 5-phosphate + NADPH + H+ (R05688, EC 1.1.1.267). Catalysed by 1-deoxy-D-xylulose-5-phosphate reductoisomerase: Cylst_5017.
(3) 2-C-Methyl-D-erythritol 4-phosphate => 4-(Cytidine 5'-diphospho)-2-C-methyl-D-erythritol. 2-C-Methyl-D-erythritol 4-phosphate + CTP <=> 4-(Cytidine 5'-diphospho)-2-C-methyl-D-erythritol + Diphosphate (R05633, EC 2.7.7.60). Catalysed by 2-C-methyl-D-erythritol 4-phosphate cytidylyltransferase: Cylst_4312.
(4) 4-(Cytidine 5'-diphospho)-2-C-methyl-D-erythritol => 2-Phospho-4-(cytidine 5'-diphospho)-2-C-methyl-D-erythritol. 4-(Cytidine 5'-diphospho)-2-C-methyl-D-erythritol + ATP <=> 2-Phospho-4-(cytidine 5'-diphospho)-2-C-methyl-D-erythritol + ADP (R05634, EC 2.7.1.148). Catalysed by 4-diphosphocytidyl-2-C-methyl-D-erythritol kinase: Cylst_1879.
(5) 2-Phospho-4-(cytidine 5'-diphospho)-2-C-methyl-D-erythritol => 2-C-Methyl-D-erythritol 2,4-cyclodiphosphate. 2-Phospho-4-(cytidine 5'-diphospho)-2-C-methyl-D-erythritol <=> 2-C-Methyl-D-erythritol 2,4-cyclodiphosphate + CMP (R05637, EC 4.6.1.12). Catalysed by 2-C-methyl-D-erythritol 2,4-cyclodiphosphate synthase: Cylst_5124.
(6) 2-C-Methyl-D-erythritol 2,4-cyclodiphosphate => 1-Hydroxy-2-methyl-2-butenyl 4-diphosphate. 2-C-Methyl-D-erythritol 2,4-cyclodiphosphate + 2 Reduced ferredoxin <=> 1-Hydroxy-2-methyl-2-butenyl 4-diphosphate + H2O + 2 Oxidized ferredoxin (R08689, EC 1.17.7.1). Catalysed by (E)-4-hydroxy-3-methylbut-2-enyl-diphosphate synthase: Cylst_4298. Alternatively: 1-Hydroxy-2-methyl-2-butenyl 4-diphosphate + H2O + Oxidized flavodoxin <=> 2-C-Methyl-D-erythritol 2,4-cyclodiphosphate + Reduced flavodoxin (R10859, EC 1.17.7.3). Catalysed by (E)-4-hydroxy-3-methylbut-2-enyl-diphosphate synthase: Cylst_4298.
(7) 1-Hydroxy-2-methyl-2-butenyl 4-diphosphate => Isopentenyl diphosphate. 1-Hydroxy-2-methyl-2-butenyl 4-diphosphate + 2 Reduced ferredoxin + 2 H+ <=> Isopentenyl diphosphate + 2 Oxidized ferredoxin + H2O (R05884, EC 1.17.7.4). Catalysed by 4-hydroxy-3-methylbut-2-en-1-yl diphosphate reductase: Cylst_0576.
(8) Isopentenyl diphosphate <=> Dimethylallyl diphosphate (R01123, EC 5.3.3.2). Catalysed by isopentenyl-diphosphate Delta-isomerase: Cylst_2218.

[C10-C20 isoprenoid biosynthesis, bacteria (module M00364, complete in this genome)]
(1) Dimethylallyl diphosphate + Isopentenyl diphosphate => Geranyl diphosphate. Dimethylallyl diphosphate + Isopentenyl diphosphate <=> Diphosphate + Geranyl diphosphate (R01658, EC 2.5.1.1). Catalysed by geranylgeranyl diphosphate synthase, type I: Cylst_4554; geranylgeranyl diphosphate synthase, type II: Cylst_1607.
(2) Geranyl diphosphate + Isopentenyl diphosphate => trans,trans-Farnesyl diphosphate. Geranyl diphosphate + Isopentenyl diphosphate <=> Diphosphate + trans,trans-Farnesyl diphosphate (R02003, EC 2.5.1.10). Catalysed by geranylgeranyl diphosphate synthase, type I: Cylst_4554; geranylgeranyl diphosphate synthase, type II: Cylst_1607.
(3) trans,trans-Farnesyl diphosphate + Isopentenyl diphosphate => Geranylgeranyl diphosphate. trans,trans-Farnesyl diphosphate + Isopentenyl diphosphate <=> Diphosphate + Geranylgeranyl diphosphate (R02061, EC 2.5.1.29). Catalysed by geranylgeranyl diphosphate synthase, type I: Cylst_4554; geranylgeranyl diphosphate synthase, type II: Cylst_1607.

[Further reactions]
- trans-Anhydromevalonate 5-phosphate => Isopentenyl phosphate. trans-Anhydromevalonate 5-phosphate <=> Isopentenyl phosphate + CO2 (R12895, EC 4.1.1.126). Catalysed by flavin prenyltransferase: Cylst_3816.
- 1-Hydroxy-2-methyl-2-butenyl 4-diphosphate => Dimethylallyl diphosphate. Dimethylallyl diphosphate + 2 Oxidized ferredoxin + H2O <=> 1-Hydroxy-2-methyl-2-butenyl 4-diphosphate + 2 Reduced ferredoxin + 2 H+ (R08210, EC 1.17.7.4). Catalysed by 4-hydroxy-3-methylbut-2-en-1-yl diphosphate reductase: Cylst_0576.
- Geranyl diphosphate => all-trans-Nonaprenyl diphosphate. Geranyl diphosphate + 7 Isopentenyl diphosphate <=> all-trans-Nonaprenyl diphosphate + 7 Diphosphate (R09250, EC 2.5.1.84). Catalysed by all-trans-nonaprenyl-diphosphate synthase: Cylst_4885.
- trans,trans-Farnesyl diphosphate => di-trans,poly-cis-Undecaprenyl diphosphate. trans,trans-Farnesyl diphosphate + 8 Isopentenyl diphosphate <=> di-trans,poly-cis-Undecaprenyl diphosphate + 8 Diphosphate (R06447, EC 2.5.1.31). Catalysed by undecaprenyl diphosphate synthase: Cylst_1125.
- Geranylgeranyl diphosphate => Phytyl diphosphate. Geranylgeranyl diphosphate + 3 H+ + 3 NADPH <=> Phytyl diphosphate + 3 NADP+ (R02063, EC 1.3.1.83). Catalysed by geranylgeranyl diphosphate/geranylgeranyl-bacteriochlorophyllide a reductase: Cylst_2521.
- Geranylgeranyl diphosphate => all-trans-Nonaprenyl diphosphate. Geranylgeranyl diphosphate + 5 Isopentenyl diphosphate <=> all-trans-Nonaprenyl diphosphate + 5 Diphosphate (R09251, EC 2.5.1.85). Catalysed by all-trans-nonaprenyl-diphosphate synthase: Cylst_4885.

[Compounds on the reference map, across all species]
Pyruvate; Acetyl-CoA; D-Glyceraldehyde 3-phosphate; Isopentenyl diphosphate; Dimethylallyl diphosphate; Acetoacetyl-CoA; Geranyl diphosphate; Geranylgeranyl diphosphate; (S)-3-Hydroxy-3-methylglutaryl-CoA; (R)-Mevalonate; trans,trans-Farnesyl diphosphate; (R)-5-Phosphomevalonate; (2E,6E)-Farnesol; (R)-5-Diphosphomevalonate; all-trans-Hexaprenyl diphosphate; cis-1,4-Polyisoprene; 2-trans,6-trans-Farnesal; all-trans-Nonaprenyl diphosphate; all-trans-Octaprenyl diphosphate; all-trans-Heptaprenyl diphosphate; Protein C-terminal S-farnesyl-L-cysteine; di-trans,poly-cis-Undecaprenyl diphosphate; Protein C-terminal S-farnesyl-L-cysteine methyl ester; Phytyl diphosphate; ditrans,polycis-Polyprenyl diphosphate; Polyprenol; 2-C-Methyl-D-erythritol 4-phosphate; 4-(Cytidine 5'-diphospho)-2-C-methyl-D-erythritol; 2-Phospho-4-(cytidine 5'-diphospho)-2-C-methyl-D-erythritol; 1-Deoxy-D-xylulose 5-phosphate; 2-C-Methyl-D-erythritol 2,4-cyclodiphosphate; 1-Hydroxy-2-methyl-2-butenyl 4-diphosphate; Isoprene; 2-cis,6-trans-Farnesyl diphosphate; all-trans-Decaprenyl diphosphate; trans,octacis-Decaprenyl diphosphate; Farnesylcysteine; 2-cis,6-cis-Farnesyl diphosphate; tritrans,heptacis-Undecaprenyl diphosphate; trans,polycis-Polyprenyl diphosphate; S-Farnesyl protein; trans,trans-Farnesyl phosphate; Isopentenyl phosphate; (R)-Mevalonate 3-phosphate; (R)-Mevalonate 3,5-bisphosphate; trans-Anhydromevalonate 5-phosphate

[Modules complete in this genome]
- C10-C20 isoprenoid biosynthesis, bacteria (M00364)
- C10-C20 isoprenoid biosynthesis, archaea (M00365)
- C5 isoprenoid biosynthesis, non-mevalonate pathway (M00096)

[Related pathways]
- Glycolysis / Gluconeogenesis; Steroid biosynthesis; Ubiquinone and other terpenoid-quinone biosynthesis; Cysteine and methionine metabolism; Carotenoid biosynthesis; Sesquiterpenoid and triterpenoid biosynthesis
